# OPTC
Organism: Homo sapiens

Predicted complexes listed under this subunit:
1. SPINK4, HTRA1, OPTC [hu.MAP3]